Pathway: Quorum sensing - Campylobacter porcelli
KEGG pathway camy02024
Organism: Campylobacter porcelli (Prokaryotes > Bacteria > Campylobacterota > Campylobacter)
Derived from the reference map by orthology, which does not show that the pathway is active here.
Class: Cellular Processes > Cellular community - prokaryotes

Interactions and regulation (reference wiring, genes placed by orthology)
- luxS is linked to R-THMF (relation type not given).

Genes
- ribA (CSUIS_0020): GTP cyclohydrolase II [K01497; EC 3.5.4.25]
- aroG (CSUIS_0748): 3-deoxy-7-phosphoheptulonate synthase [K01626; EC 2.5.1.54]
- trpE (CSUIS_0390): anthranilate synthase component I [K01657; EC 4.1.3.27]
- CSUIS_1506: long-chain-fatty-acid---CoA ligase [K01897; EC 6.2.1.3]
- livG (CSUIS_0630): branched-chain amino acid transport system ATP-binding protein [K01995]
- livF (CSUIS_0631): branched-chain amino acid transport system ATP-binding protein [K01996]
- livH (CSUIS_0628): branched-chain amino acid transport system permease protein [K01997]
- livM (CSUIS_0629): branched-chain amino acid transport system permease protein [K01998]
- livK (CSUIS_0438): branched-chain amino acid transport system substrate-binding protein [K01999]
- secA (CSUIS_0626): preprotein translocase subunit SecA [K03070; EC 7.4.2.8]
- secE (CSUIS_0592): preprotein translocase subunit SecE [K03073]
- secG (CSUIS_0146): preprotein translocase subunit SecG [K03075]
- secY (CSUIS_1606): preprotein translocase subunit SecY [K03076]
- ffh (CSUIS_0314): signal recognition particle subunit SRP54 [K03106; EC 3.6.5.4]
- ftsY (CSUIS_1077): fused signal recognition particle receptor [K03110]
- yajC (CSUIS_0634): preprotein translocase subunit YajC [K03210]
- oxaA (CSUIS_0306): YidC/Oxa1 family membrane protein insertase [K03217]
- luxS (CSUIS_1080): S-ribosylhomocysteine lyase [K07173; EC 4.4.1.21]
- CSUIS_1661: Fur family transcriptional regulator, zinc uptake regulator [K09823]
- ribD (CSUIS_1392): diaminohydroxyphosphoribosylaminopyrimidine deaminase / 5-amino-6-(5-phosphoribosylamino)uracil reductase [K11752; EC 3.5.4.26, 1.1.1.193]
- cmeC (CSUIS_1566): outer membrane protein, multidrug efflux system [K18139]
